# Mismatch repair - Paucibacter sp. KCTC 42545
KEGG pathway pkt03430
Organism: Paucibacter sp. KCTC 42545 (Prokaryotes > Bacteria > Betaproteobacteria > Roseateles)
The steps and any description are KEGG's general ones. This genome's genes are matched to them by orthology.
Class: Genetic Information Processing > Replication and repair

DNA mismatch repair (MMR) is a highly conserved biological pathway that plays a key role in maintaining genomic stability. MMR corrects DNA mismatches generated during DNA replication, thereby preventing mutations from becoming permanent in dividing cells. MMR also suppresses homologous recombination and was recently shown to play a role in DNA damage signaling. Defects in MMR are associated with genome-wide instability, predisposition to certain types of cancer including HNPCC, resistance to certain chemotherapeutic agents, and abnormalities in meiosis and sterility in mammalian systems. The Escherichia coli MMR pathway has been extensively studied and is well characterized. In E. coli, the mismatch-activated MutS-MutL-ATP complex licenses MutH to incise the nearest unmethylated GATC sequence. UvrD and an exonuclease generate a gap. This gap is filled by pol III and DNA ligase. The GATC sites are then methylated by Dam. Several human MMR proteins have been identified based on their homology to E. coli MMR proteins. These include human homologs of MutS and MutL. Although E. coli MutS and MutL proteins are homodimers, human MutS and MutL homologs are heterodimers. The role of hemimethylated dGATC sites as a signal for strand discrimination is not conserved from E. coli to human. Human MMR is presumed to be nick-directed in vivo, and is thought to discriminate daughter and template strands using a strand-specific nick.

Genes:
- AT984_03775: single-stranded-DNA-specific exonuclease RecJ [K07462; EC 3.1.-.-]
- AT984_03825: exodeoxyribonuclease VII [K03602; EC 3.1.11.6]
- AT984_03885: DNA helicase II [K03657; EC 5.6.2.4]
- AT984_05010: hypothetical protein [K02343; EC 2.7.7.7]
- AT984_06465: DNA polymerase III subunit epsilon [K02342; EC 2.7.7.7]
- AT984_06845: hypothetical protein [K02339; EC 2.7.7.7]
- AT984_07445: DNA mismatch repair protein MutS [K03555]
- AT984_08380: hypothetical protein [K02341; EC 2.7.7.7]
- mutL (AT984_08465): DNA mismatch repair protein MutL [K03572]
- ligA (AT984_08915): aromatic ring-opening dioxygenase LigA [K01972; EC 6.5.1.2]
- sbcB (AT984_09540): exodeoxyribonuclease I [K01141; EC 3.1.11.1]
- AT984_11415: exodeoxyribonuclease VII large subunit [K03601; EC 3.1.11.6]
- AT984_12125: DNA polymerase III subunit epsilon [K02342; EC 2.7.7.7]
- AT984_16285: hypothetical protein [K03657; EC 5.6.2.4]
- AT984_16660: DNA polymerase III subunit delta [K02340; EC 2.7.7.7]
- AT984_17235: single-stranded DNA-binding protein [K03111]
- AT984_18060: DNA polymerase III subunit beta [K02338; EC 2.7.7.7]
- AT984_18490: DNA polymerase III subunit epsilon [K02342; EC 2.7.7.7]
